2509240.3 (emmamglass/ProbioticsAndWomensHealth): Galactose metabolism
Organism: Blautia faecicola
20 reactions and 42 genes.
The model file names no subsystems; reactions are grouped by the subsystem or pathway that their identifiers have in BiGG, VMH, KEGG or MetaCyc, so a group may be only a fragment of its pathway.
Gene identifiers with a prefix, such as blau:DQQ01_00020, appear to be sequence matches in KEGG and can belong to other species.

- Stachyose + H2O ⇌ Manninotriose + D-Fructose in the cytosol. Stachyose Fructohydrolase (EC 3.2.1.26), encoded by blau:DQQ01_00020 or bhan:CGC63_02225 or bpro:PMF13cell1_05059.
- H2O + Sucrose ⇌ D-Fructose + ALPHA-D-GLUCOSE in the cytosol. Sucrose Alpha-Glucohydrolase (EC 3.2.1.10, 3.2.1.20, 3.2.1.26), encoded by blau:DQQ01_00020 or csh:Closa_0872 or bhan:CGC63_02225 or anm:GFC28_1849 or bpro:PMF13cell1_05059 or bhan:CGC63_12385 or rob:CK5_14400 or hor:Hore_22530 or pbp:STSP1_01651 or rus:RBI_I01130 or byl:A4V09_16015 or cpat:CLPA_c18070 or ccel:CCDG5_0774 or bhan:CGC63_02690 or gsr:GS3922_12440.
- Melitose + H2O ⇌ Melibiose + D-Fructose in the cytosol. Raffinose Fructohydrolase (EC 3.2.1.26), encoded by blau:DQQ01_00020 or bhan:CGC63_02225 or bpro:PMF13cell1_05059.
- H2O + Melibiose ⇌ alpha-D-Galactose + ALPHA-D-GLUCOSE in the cytosol. Melibiose Galactohydrolase (EC 3.2.1.22), encoded by bpro:PMF13cell1_01656 or rum:CK1_21840 or era:ERE_24710 or pxl:BS614_07785 or scc:Spico_1068 or tphg:FUT81_14755 or rum:CK1_15360.
- H2O + Melitose ⇌ Sucrose + alpha-D-Galactose in the cytosol. R06070 (EC 3.2.1.-, 3.2.1.22), encoded by bpro:PMF13cell1_01656 or rum:CK1_21840 or era:ERE_24710 or pxl:BS614_07785 or scc:Spico_1068 or tphg:FUT81_14755 or rum:CK1_15360.
- H2O + Stachyose ⇌ Melitose + alpha-D-Galactose in the cytosol. R03634 (EC 3.2.1.22), encoded by bpro:PMF13cell1_01656 or rum:CK1_21840 or era:ERE_24710 or pxl:BS614_07785 or scc:Spico_1068 or tphg:FUT81_14755 or rum:CK1_15360.
- beta-Lactose + H2O ⇌ beta D-Galactose + ALPHA-D-GLUCOSE in the cytosol. Lactose galactohydrolase (EC 3.2.1.108), encoded by bpro:PMF13cell1_05166 or bpro:PMF13cell1_00214 or grc:GI584_08315 or byl:A4V09_17690 or hlr:HALLA_21085 or anr:Ana3638_10325 or tsc:TSC_c19250 or pbk:Back11_57910 or ccel:CCDG5_0059 or lrs:PX52LOC_03356 or pri:PRIO_5423.
- H2O + Manninotriose ⇌ Galactose + Melibiose in the cytosol. Manninotriose Galactohydrolase (EC 3.2.1.22), encoded by bpro:PMF13cell1_01656 or rum:CK1_21840 or era:ERE_24710 or pxl:BS614_07785 or scc:Spico_1068 or tphg:FUT81_14755 or rum:CK1_15360.
- Galactosylglycerol + H2O ⇌ Glycerol + Galactose in the cytosol. Galactosylglycerol Galactohydrolase (EC 3.2.1.22), encoded by bpro:PMF13cell1_01656 or rum:CK1_21840 or era:ERE_24710 or pxl:BS614_07785 or scc:Spico_1068 or tphg:FUT81_14755 or rum:CK1_15360.
- Melibiitol + H2O ⇌ Sorbitol + Galactose in the cytosol. Melibiitol Galactohydrolase (EC 3.2.1.22), encoded by bpro:PMF13cell1_01656 or rum:CK1_21840 or era:ERE_24710 or pxl:BS614_07785 or scc:Spico_1068 or tphg:FUT81_14755 or rum:CK1_15360.
- Epimelibiose + H2O ⇌ D-Mannose + Galactose in the cytosol. Epimelibiose Galactohydrolase (EC 3.2.1.22), encoded by bpro:PMF13cell1_01656 or rum:CK1_21840 or era:ERE_24710 or pxl:BS614_07785 or scc:Spico_1068 or tphg:FUT81_14755 or rum:CK1_15360.
- Galactinol + H2O ⇌ L-Inositol + Galactose in the cytosol. 3-O-Alpha-D-Galactosyl-1D-Myo-Inositol Galactohydrolase (EC 3.2.1.22), encoded by bpro:PMF13cell1_01656 or rum:CK1_21840 or era:ERE_24710 or pxl:BS614_07785 or scc:Spico_1068 or tphg:FUT81_14755 or rum:CK1_15360.
- ATP + Galactose ⇌ D-Galactose 1-phosphate + ADP + H+ in the cytosol. ATP:D-galactose 1-phosphotransferase (EC 2.7.1.6), encoded by csh:Closa_3204.
- UDP-glucose + D-Galactose 1-phosphate ⇌ UDP-galactose + Glucose-1-phosphate in the cytosol. UDPglucose:alpha-D-galactose-1-phosphate uridylyltransferase (EC 2.7.7.12), encoded by rho:RHOM_10935.
- UDP-galactose ⇌ UDP-D-galacto-1,4-furanose in the cytosol. UDP-D-galactopyranose furanomutase (EC 5.4.99.9), encoded by rum:CK1_37940.
- UDP-glucose ⇌ UDP-galactose in the cytosol. 4-epimerase (EC 5.1.3.2), encoded by cle:Clole_1713 or rto:RTO_26890.
- D-Tagatose 6-phosphate + ATP ⇌ D-Tagatose 1,6-biphosphate + ADP + H+ in the cytosol. ATP:D-tagatose-6-phosphate 1-phosphotransferase (EC 2.7.1.11, 2.7.1.144, 2.7.1.56), encoded by bpro:PMF13cell1_00721 or byl:A4V09_19120 or hsd:SD1D_2214 or blau:DQQ01_04620.
- CTP + D-Tagatose 6-phosphate ⇌ H+ + CDP + D-Tagatose 1,6-biphosphate in the cytosol. CTP:D-Tagatose 6-phosphate 1-phosphotransferase (EC 2.7.1.11), encoded by byl:A4V09_19120.
- ITP + D-Tagatose 6-phosphate ⇌ H+ + IDP + D-Tagatose 1,6-biphosphate in the cytosol. ITP:D-Tagatose 6-phosphate 1-phosphotransferase (EC 2.7.1.11), encoded by byl:A4V09_19120.
- UTP + D-Tagatose 6-phosphate ⇌ UDP + H+ + D-Tagatose 1,6-biphosphate in the cytosol. UTP:D-Tagatose 6-phosphate 1-phosphotransferase (EC 2.7.1.11), encoded by byl:A4V09_19120.